Organism: Formivibrio citricus. Proteins placed by automatic annotation (unreviewed entries).

Sub-pathway: glycolate from 2-phosphoglycolate
Step 1 of 1: phosphoglycolate phosphatase (EC 3.1.3.18). Genes: SAMN05660284_00950 (A0A1I4XBQ0)
  2-phosphoglycolate + H2O = glycolate + phosphate [RHEA:14369]

Pathway: glycolate biosynthesis (organic acid metabolism) in Formivibrio citricus.
